Organism: Albimonas donghaensis. Proteins placed by automatic annotation (unreviewed entries).

Member: preQ1 synthase (EC 1.7.1.13). Genes: queF (SAMN05444336_102427, A0A1H2WLW6)
  7-aminomethyl-7-carbaguanine + 2 NADP(+) = 7-cyano-7-carbaguanine + 2 NADPH + 3 H(+) [RHEA:13409]
Member: tRNA-guanosine(34) preQ1 transglycosylase (EC 2.4.2.29). Genes: tgt (SAMN05444336_104100, A0A1H3A8I8)
  7-aminomethyl-7-carbaguanine + guanosine(34) in tRNA = 7-aminomethyl-7-carbaguanosine(34) in tRNA + guanine [RHEA:24104]
Member: S-adenosylmethionine:tRNA ribosyltransferase-isomerase (EC 2.4.99.17). Genes: queA (SAMN05444336_101752, A0A1H2SS08)
  7-aminomethyl-7-carbaguanosine(34) in tRNA + S-adenosyl-L-methionine = epoxyqueuosine(34) in tRNA + adenine + L-methionine + 2 H(+) [RHEA:32155]
Member: epoxyqueuosine reductase (EC 1.17.99.6). Genes: queG (SAMN05444336_10959, A0A1H3E420)
  epoxyqueuosine(34) in tRNA + AH2 = queuosine(34) in tRNA + A + H2O [RHEA:32159]

Pathway: tRNA-queuosine biosynthesis (trna modification) in Albimonas donghaensis.
